A KEGG organism pathway
Organism: Microbacterium plantarum (Prokaryotes > Bacteria > Actinomycetota > Microbacterium)
The steps and any description are KEGG's general ones. This genome's genes are matched to them by orthology.
Only part of this genome's gene assignments is listed here.

Reaction sequence 1:
1. L-Aspartate => 4-Phospho-L-aspartate. ATP + L-Aspartate <=> ADP + 4-Phospho-L-aspartate (R00480, EC 2.7.2.4). Catalysed by aspartate kinase: VC184_10795.
2. 4-Phospho-L-aspartate => L-Aspartate 4-semialdehyde. L-Aspartate 4-semialdehyde + Orthophosphate + NADP+ <=> 4-Phospho-L-aspartate + NADPH + H+ (R02291, EC 1.2.1.11). Catalysed by aspartate-semialdehyde dehydrogenase: VC184_10775.
3. L-Aspartate 4-semialdehyde => (2S,4S)-4-Hydroxy-2,3,4,5-tetrahydrodipicolinate. L-Aspartate 4-semialdehyde + Pyruvate <=> (2S,4S)-4-Hydroxy-2,3,4,5-tetrahydrodipicolinate + H2O (R10147, EC 4.3.3.7). Catalysed by 4-hydroxy-tetrahydrodipicolinate synthase: dapA (VC184_04760).
4. (2S,4S)-4-Hydroxy-2,3,4,5-tetrahydrodipicolinate => 2,3,4,5-Tetrahydrodipicolinate. 2,3,4,5-Tetrahydrodipicolinate + NAD+ + H2O <=> (2S,4S)-4-Hydroxy-2,3,4,5-tetrahydrodipicolinate + NADH + H+ (R04198, EC 1.17.1.8). Catalysed by 4-hydroxy-tetrahydrodipicolinate reductase: dapB (VC184_04720). Alternatively: 2,3,4,5-Tetrahydrodipicolinate + NADP+ + H2O <=> (2S,4S)-4-Hydroxy-2,3,4,5-tetrahydrodipicolinate + NADPH + H+ (R04199, EC 1.17.1.8). Catalysed by 4-hydroxy-tetrahydrodipicolinate reductase: dapB.
5. 2,3,4,5-Tetrahydrodipicolinate => N-Succinyl-2-L-amino-6-oxoheptanedioate. Succinyl-CoA + 2,3,4,5-Tetrahydrodipicolinate + H2O <=> CoA + N-Succinyl-2-L-amino-6-oxoheptanedioate (R04365, EC 2.3.1.117). Catalysed by 2,3,4,5-tetrahydropyridine-2,6-dicarboxylate N-succinyltransferase: dapD (VC184_08295).
6. N-Succinyl-2-L-amino-6-oxoheptanedioate <=> N-Succinyl-LL-2,6-diaminoheptanedioate. N-Succinyl-LL-2,6-diaminoheptanedioate + 2-Oxoglutarate <=> N-Succinyl-2-L-amino-6-oxoheptanedioate + L-Glutamate (R04475, EC 2.6.1.17). Catalysed by acetylornithine/N-succinyldiaminopimelate aminotransferase: VC184_05005; N-succinyldiaminopimelate aminotransferase: VC184_06445.
7. N-Succinyl-LL-2,6-diaminoheptanedioate => LL-2,6-Diaminoheptanedioate. N-Succinyl-LL-2,6-diaminoheptanedioate + H2O <=> Succinate + LL-2,6-Diaminoheptanedioate (R02734, EC 3.5.1.18). Catalysed by succinyl-diaminopimelate desuccinylase: dapE (VC184_08290).
8. LL-2,6-Diaminoheptanedioate <=> meso-2,6-Diaminoheptanedioate (R02735, EC 5.1.1.7). Catalysed by diaminopimelate epimerase: dapF (VC184_04845).
9. meso-2,6-Diaminoheptanedioate => L-Lysine. meso-2,6-Diaminoheptanedioate <=> L-Lysine + CO2 (R00451, EC 4.1.1.20). Catalysed by diaminopimelate decarboxylase: lysA (VC184_11195).

Further reactions:
- UDP-N-acetylmuramoyl-L-alanyl-gamma-D-glutamyl-meso-2,6-diaminopimelate => UDP-N-acetylmuramoyl-L-alanyl-D-glutamyl-6-carboxy-L-lysyl-D-alanyl-D-alanine. ATP + UDP-N-acetylmuramoyl-L-alanyl-gamma-D-glutamyl-meso-2,6-diaminopimelate + D-Alanyl-D-alanine <=> ADP + Orthophosphate + UDP-N-acetylmuramoyl-L-alanyl-D-glutamyl-6-carboxy-L-lysyl-D-alanyl-D-alanine (R04617, EC 6.3.2.10). Catalysed by UDP-N-acetylmuramoyl-tripeptide--D-alanyl-D-alanine ligase: murF (VC184_05385).
- L-Homoserine <=> L-Aspartate 4-semialdehyde. L-Homoserine + NAD+ <=> L-Aspartate 4-semialdehyde + NADH + H+ (R01773, EC 1.1.1.3). Catalysed by homoserine dehydrogenase: VC184_11190.
- L-Homoserine <=> L-Aspartate 4-semialdehyde. L-Homoserine + NADP+ <=> L-Aspartate 4-semialdehyde + NADPH + H+ (R01775, EC 1.1.1.3). Catalysed by homoserine dehydrogenase: VC184_11190.

Name of this pathway: Lysine biosynthesis - Microbacterium plantarum
KEGG pathway mpln00300
Class: Metabolism > Amino acid metabolism

Modules complete in this genome:
- Lysine biosynthesis, succinyl-DAP pathway, aspartate => lysine (M00016)
